676724508 targets
Sisymbrium irio, PlantRegMap

Method: promoter motif matches that lie in conserved elements or pass the FunTFBS conservation filter

Targets with a functional binding site (FunTFBS) (41):
676710650, 676716270, 676773018, 676766110, 676770806, 676764438, 676763014, 676740464, 676772794, 676785210, 676760592, 676738674, 676720676, 676776090, 676720838, 676770804, 676727964, 676746998, 676777130, 676782186, 676751524, 676766114, 676731748, 676754410, 676739438,
676754408, 676757890, 676774752, 676757888, 676787908, 676778840, 676718162, 676722028, 676713118, 676737374, 676754754, 676792044, 676764562, 676758040, 676708626, 676764436

Targets with a motif in a conserved element (343):
676708054, 676708192, 676708690, 676708964, 676708966, 676708978, 676709222, 676709296, 676709362, 676709910, 676710048, 676710068, 676710072, 676710074, 676710640, 676710658, 676711014, 676711400, 676712632, 676713594, 676714362, 676714696, 676714762, 676714842, 676714980,
676715078, 676715520, 676716572, 676717058, 676717740, 676717770, 676717806, 676717824, 676717974, 676718058, 676718152, 676718874, 676719324, 676719326, 676719504, 676720352, 676720684, 676720698, 676720740, 676720770, 676720856, 676721204, 676721584, 676721736, 676721914,
676722580, 676722582, 676723072, 676723116, 676723120, 676723304, 676723406, 676723586, 676723588, 676723628, 676723650, 676723664, 676723704, 676723706, 676724088, 676724136, 676724564, 676724622, 676724624, 676724644, 676724680, 676725058, 676725442, 676725510, 676725514,
676725520, 676725562, 676725606, 676725608, 676725840, 676725860, 676726022, 676726522, 676726706, 676726740, 676726860, 676727020, 676727100, 676727444, 676727606, 676727924, 676727936, 676728772, 676729120, 676729138, 676729302, 676730016, 676730084, 676730466, 676730652,
676730948, 676730950, 676731092, 676732460, 676732768, 676733180, 676733556, 676733558, 676733586, 676734018, 676734046, 676734370, 676734588, 676734740, 676734778, 676734932, 676735064, 676735480, 676736434, 676736634, 676736638, 676737234, 676737480, 676737890, 676738040,
676738044, 676738452, 676739374, 676739490, 676739652, 676739670, 676740522, 676740590, 676740676, 676741428, 676741652, 676742104, 676742168, 676742190, 676742820, 676742960, 676743194, 676743398, 676743510, 676743512, 676743650, 676743818, 676743868, 676744016, 676744038,
676744144, 676744186, 676744218, 676744346, 676744982, 676745428, 676745430, 676745446, 676745936, 676745938, 676746112, 676746130, 676746422, 676746684, 676746766, 676747054, 676747212, 676747224, 676747552, 676747568, 676747576, 676747578, 676747716, 676748086, 676748096,
676748194, 676748432, 676748456, 676749318, 676749818, 676750722, 676751220, 676751230, 676751404, 676751934, 676751960, 676752350, 676752422, 676752490, 676752534, 676752536, 676752540, 676752570, 676752648, 676752670, 676752704, 676752736, 676752832, 676753048, 676753240,
676753440, 676753442, 676753550, 676753704, 676753766, 676753782, 676754072, 676754176, 676754178, 676754438, 676754440, 676754474, 676754682, 676754684, 676754820, 676754908, 676754976, 676755230, 676755274, 676755352, 676755358, 676755916, 676756752, 676756756, 676756762,
676756896, 676757090, 676757756, 676757958, 676758166, 676758360, 676758390, 676758796, 676759348, 676759670, 676759962, 676760250, 676760358, 676760360, 676761134, 676761216, 676761356, 676761454, 676762326, 676762588, 676762652, 676762874, 676762876, 676763858, 676764332,
676764334, 676764920, 676764926, 676765038, 676765044, 676765046, 676765122, 676765188, 676765374, 676766030, 676766058, 676766122, 676766828, 676766878, 676767216, 676767840, 676768768, 676768784, 676768810, 676770584, 676771080, 676771458, 676771906, 676772062, 676772174,
676772198, 676773264, 676773480, 676773804, 676774730, 676774946, 676775306, 676777148, 676777854, 676778844, 676778866, 676779150, 676779348, 676780894, 676781126, 676781640, 676781678, 676781776, 676782148, 676782356, 676782400, 676782426, 676782428, 676782614, 676782988,
676783702, 676784132, 676784134, 676784338, 676784574, 676784608, 676784716, 676785580, 676785684, 676786352, 676786678, 676786842, 676787780, 676787912, 676787984, 676788190, 676788532, 676788616, 676788966, 676788976, 676789042, 676789100, 676789216, 676789232, 676789318,
676789756, 676789818, 676789898, 676789902, 676789946, 676789962, 676789976, 676790226, 676790296, 676791046, 676792004, 676792430, 676792490, 676792562, 676792928, 676792986, 676794100, 676794532
